A KEGG organism pathway
Organism: Raineyella fluvialis (Prokaryotes > Bacteria > Actinomycetota > Raineyella)
Genes are placed on KEGG's reference pathway by orthology. The organism may not use every step.

[Reaction sequence 1]
1. UDP-glucose <=> UDP-alpha-D-galactose (R00291, EC 5.1.3.2). Catalysed by UDP-glucose 4-epimerase: galE (Rai3103_05645).
2. UDP-alpha-D-galactose <=> UDP-alpha-D-galactofuranose (R00505, EC 5.4.99.9). Catalysed by UDP-galactopyranose mutase: glf (Rai3103_05240).

[Reaction sequence 2 (genes listed for only part of it)]
1. D-Galactose <=> alpha-D-Galactose (R10619, EC 5.1.3.3). Catalysed by aldose 1-epimerase: Rai3103_05905, Rai3103_04315.
2. alpha-D-Galactose => alpha-D-Galactose 1-phosphate. ATP + alpha-D-Galactose <=> ADP + alpha-D-Galactose 1-phosphate (R01092, EC 2.7.1.6). Catalysed by galactokinase: galK (Rai3103_04305).
3. alpha-D-Galactose 1-phosphate + UDP-glucose <=> UDP-alpha-D-galactose + D-Glucose 1-phosphate. Reaction R00955. No gene is listed for this step.
4. UDP-alpha-D-galactose <=> UDP-glucose. Reaction R00291 (galE), as in step 1 of reaction sequence 1.

[Further reactions]
- D-Tagatose 6-phosphate <=> D-Tagatose 1,6-bisphosphate. D-Tagatose 6-phosphate + ATP <=> D-Tagatose 1,6-bisphosphate + ADP (R03236, EC 2.7.1.11). Catalysed by ATP-dependent phosphofructokinase / diphosphate-dependent phosphofructokinase: Rai3103_09075.
- alpha-D-Glucose <=> alpha-D-Glucose 6-phosphate. ATP + alpha-D-Glucose <=> ADP + alpha-D-Glucose 6-phosphate (R01786, EC 2.7.1.2). Catalysed by glucokinase: Rai3103_06810, Rai3103_08465.
- alpha-D-Galactosyl-(1->3)-1D-myo-inositol <=> D-Galactose + myo-Inositol. alpha-D-Galactosyl-(1->3)-1D-myo-inositol + H2O <=> myo-Inositol + D-Galactose (R01194, EC 3.2.1.22). Catalysed by alpha-galactosidase: Rai3103_13935.
- Raffinose => Sucrose. Raffinose + H2O <=> D-Galactose + Sucrose (R01103, EC 3.2.1.22). Catalysed by alpha-galactosidase: Rai3103_13935.
- Sucrose => D-Glucose + D-Fructose. Sucrose + H2O <=> D-Fructose + D-Glucose (R00801, EC 3.2.1.20). Catalysed by alpha-glucosidase: Rai3103_00250.
- Melibiose => D-Galactose + D-Glucose. Melibiose + H2O <=> D-Galactose + D-Glucose (R01101, EC 3.2.1.22). Catalysed by alpha-galactosidase: Rai3103_13935.
- Stachyose => D-Galactose + Raffinose. Stachyose + H2O <=> Raffinose + D-Galactose (R03634, EC 3.2.1.22). Catalysed by alpha-galactosidase: Rai3103_13935.
- D-Gal alpha 1->6D-Gal alpha 1->6D-Glucose => Melibiose + D-Galactose. D-Gal alpha 1->6D-Gal alpha 1->6D-Glucose + H2O <=> D-Galactose + Melibiose (R05549, EC 3.2.1.22). Catalysed by alpha-galactosidase: Rai3103_13935.
- D-Glucose 1-phosphate <=> UDP-glucose. UTP + D-Glucose 1-phosphate <=> Diphosphate + UDP-glucose (R00289, EC 2.7.7.9). Catalysed by UTP--glucose-1-phosphate uridylyltransferase: Rai3103_10385, Rai3103_04310.
- D-Glucose 1-phosphate <=> alpha-D-Glucose 6-phosphate (R00959, EC 5.4.2.2). Catalysed by phosphoglucomutase: Rai3103_13330.
- 3-beta-D-Galactosyl-sn-glycerol <=> Glycerol + D-Galactose. 3-beta-D-Galactosyl-sn-glycerol + H2O <=> D-Galactose + Glycerol (R01104, EC 3.2.1.22). Catalysed by alpha-galactosidase: Rai3103_13935.
- Epimelibiose <=> D-Mannose + D-Galactose. Epimelibiose + H2O <=> D-Mannose + D-Galactose (R01329, EC 3.2.1.22). Catalysed by alpha-galactosidase: Rai3103_13935.
- Melibiitol <=> D-Sorbitol + D-Galactose. Melibiitol + H2O <=> D-Sorbitol + D-Galactose (R02926, EC 3.2.1.22). Catalysed by alpha-galactosidase: Rai3103_13935.

This pathway is Galactose metabolism - Raineyella fluvialis.
KEGG pathway rain00052
Class: Metabolism > Carbohydrate metabolism

[Modules complete in this genome]
- UDP-Galf biosynthesis, UDP-Glc => UDP-Galf (M01004)
